One subsystem of AGORA2 Klebsiella michiganensis 10 5242, a genome-scale metabolic model of Klebsiella michiganensis 10 5242, version 2.01: 7 reactions and 12 genes.
Reactions are grouped by the subsystem they have in other AGORA2 strains.

- L-alanine + proton + Pimeloyl-CoA <-> 8-Amino-7-oxononanoate + Carbon dioxide + Coenzyme A in the cytoplasm. 8-amino-7-oxononanoate synthase (EC 2.3.1.47), encoded by Klebsiella_michiganensis_10_5242__.RAST.CDS.654. MetaNetX MNXR733.
- 8-Amino-7-oxononanoate + S-Adenosyl-L-methionine <-> S-Adenosyl-4-methylthio-2-oxobutanoate + 7,8-Diaminononanoate in the cytoplasm. adenosylmethionine-8-amino-7-oxononanoate transaminase (EC 2.6.1.62), encoded by Klebsiella_michiganensis_10_5242__.RAST.CDS.652 or Klebsiella_michiganensis_10_5242__.RAST.CDS.431. MetaNetX MNXR700.
- ATP + Carbon dioxide + 7,8-Diaminononanoate -> ADP + Dethiobiotin + 3 proton + hydrogenphosphate in the cytoplasm. dethiobiotin synthase (EC 6.3.3.3), encoded by Klebsiella_michiganensis_10_5242__.RAST.CDS.1890 or Klebsiella_michiganensis_10_5242__.RAST.CDS.656. MetaNetX MNXR1455.
- S-Adenosyl-L-methionine + Dethiobiotin + Sulfur -> Biotin + 5-Deoxyadenosine + proton + L-methionine in the cytoplasm. Biotin synthase (EC 2.8.1.6), encoded by Klebsiella_michiganensis_10_5242__.RAST.CDS.653. MetaNetX MNXR81823.
- d-biotin d-sulfoxide + proton + Nicotinamide adenine dinucleotide - reduced -> Biotin + Water + Nicotinamide adenine dinucleotide in the cytoplasm. Biotin sulfoxide reductase (EC 1.-.-.-), encoded by Klebsiella_michiganensis_10_5242__.RAST.CDS.4166 or Klebsiella_michiganensis_10_5242__.RAST.CDS.493 or Klebsiella_michiganensis_10_5242__.RAST.CDS.492. MetaNetX MNXR26767.
- d-biotin d-sulfoxide + proton + Nicotinamide adenine dinucleotide phosphate - reduced -> Biotin + Water + Nicotinamide adenine dinucleotide phosphate in the cytoplasm. Biotin sulfoxide reductase (EC 1.-.-.-), encoded by Klebsiella_michiganensis_10_5242__.RAST.CDS.492 or Klebsiella_michiganensis_10_5242__.RAST.CDS.4166 or Klebsiella_michiganensis_10_5242__.RAST.CDS.493. MetaNetX MNXR26768.
- Holocarboxylase (biotin covalent bound to Lys residue of apoC) + ATP + Bicarbonate -> ADP + Carboxybiotin-carboxyl-carrier protein + proton + hydrogenphosphate in the cytoplasm. biotin-carboxyl-carrier-protein:carbon-dioxide ligase (ADP-forming), encoded by Klebsiella_michiganensis_10_5242__.RAST.CDS.3900 and Klebsiella_michiganensis_10_5242__.RAST.CDS.3899 and unknown gene and Klebsiella_michiganensis_10_5242__.RAST.CDS.4666.

Genes: Klebsiella_michiganensis_10_5242__.RAST.CDS.652, Klebsiella_michiganensis_10_5242__.RAST.CDS.431, Klebsiella_michiganensis_10_5242__.RAST.CDS.654, Klebsiella_michiganensis_10_5242__.RAST.CDS.4166, Klebsiella_michiganensis_10_5242__.RAST.CDS.493, Klebsiella_michiganensis_10_5242__.RAST.CDS.492, Klebsiella_michiganensis_10_5242__.RAST.CDS.3900, Klebsiella_michiganensis_10_5242__.RAST.CDS.3899, Klebsiella_michiganensis_10_5242__.RAST.CDS.4666, Klebsiella_michiganensis_10_5242__.RAST.CDS.653, Klebsiella_michiganensis_10_5242__.RAST.CDS.1890, Klebsiella_michiganensis_10_5242__.RAST.CDS.656

Subsystem: Biotin metabolism